Nicotinate and nicotinamide metabolism - Fulmarus glacialis (Northern fulmar)
KEGG pathway fga00760
Organism: Fulmarus glacialis (Northern fulmar) (Eukaryotes > Animals > Birds > other Neoaves)
Genes are placed on KEGG's reference pathway by orthology. The organism may not use every step.
Class: Metabolism > Metabolism of cofactors and vitamins

[Reactions]
- Nicotinate D-ribonucleotide <=> Deamino-NAD+. ATP + Nicotinate D-ribonucleotide <=> Diphosphate + Deamino-NAD+ (R03005, EC 2.7.7.1, 2.7.7.18). Catalysed by nicotinamide mononucleotide adenylyltransferase: NMNAT1 (104069637), NMNAT2 (104076670), NMNAT3 (104079765).
- Deamino-NAD+ => NAD+. ATP + Deamino-NAD+ + L-Glutamine + H2O <=> AMP + Diphosphate + NAD+ + L-Glutamate (R00257, EC 6.3.5.1). Catalysed by NAD+ synthase (glutamine-hydrolysing): NADSYN1 (104069809).
- Nicotinate D-ribonucleotide => Nicotinate D-ribonucleoside. Nicotinate D-ribonucleotide + H2O <=> Nicotinate D-ribonucleoside + Orthophosphate (R03346, EC 3.1.3.5). Catalysed by 5'-nucleotidase: NT5C1A (104070840), 104076257, 104077349, NT5C2 (104077415), 104079906, NT5C (104083267); 5'-nucleotidase: NT5E (104082291).
- Nicotinate D-ribonucleoside <=> Nicotinate. Nicotinate D-ribonucleoside + Orthophosphate <=> Nicotinate + alpha-D-Ribose 1-phosphate + H+ (R02295, EC 2.4.2.1). Catalysed by purine-nucleoside phosphorylase: PNP (104069543).
- Nicotinate D-ribonucleoside => Nicotinate D-ribonucleotide. Nicotinate D-ribonucleotide + ADP <=> Nicotinate D-ribonucleoside + ATP (R03347, EC 2.7.1.173). Catalysed by nicotinamide/nicotinate riboside kinase: 104076218, NMRK1 (104077599), 104082091.
- Deamino-NAD+ => Nicotinate D-ribonucleotide. Deamino-NAD+ + H2O <=> AMP + Nicotinate D-ribonucleotide (R03004, EC 3.6.1.22, 3.6.1.9). Catalysed by ectonucleotide pyrophosphatase/phosphodiesterase family member 1/3: 104078124, ENPP3 (104079375); NAD+ diphosphatase: NUDT12 (104069076), NUDT13 (104076867).
- NAD+ => Nicotinamide. NAD+ + H2O <=> Nicotinamide + ADP-ribose (R00102, EC 3.2.2.6). Catalysed by ADP-ribosyl cyclase 1: CD38 (104080203); NAD(+) hydrolase SARM1: SARM1 (104079286).
- Nicotinamide => 1-Methylnicotinamide. S-Adenosyl-L-methionine + Nicotinamide + H+ <=> S-Adenosyl-L-homocysteine + 1-Methylnicotinamide (R01269, EC 2.1.1.1). Catalysed by nicotinamide N-methyltransferase: 104078927.
- 1-Methylnicotinamide => N1-Methyl-4-pyridone-5-carboxamide. 1-Methylnicotinamide + Oxygen + H2O <=> N1-Methyl-4-pyridone-5-carboxamide + Hydrogen peroxide + H+ (R04085, EC 1.2.3.1). Catalysed by aldehyde oxidase: AOX1 (104069670).
- 1-Methylnicotinamide => N1-Methyl-2-pyridone-5-carboxamide. 1-Methylnicotinamide + Oxygen + H2O <=> N1-Methyl-2-pyridone-5-carboxamide + Hydrogen peroxide + H+ (R08408, EC 1.2.3.1). Catalysed by aldehyde oxidase: AOX1.
- NAD+ => Nicotinamide D-ribonucleotide. NAD+ + H2O <=> AMP + Nicotinamide D-ribonucleotide (R00103, EC 3.6.1.22, 3.6.1.9). Catalysed by ectonucleotide pyrophosphatase/phosphodiesterase family member 1/3: 104078124, ENPP3; NAD+ diphosphatase: NUDT12, NUDT13.
- Nicotinamide D-ribonucleotide <=> NAD+. ATP + Nicotinamide D-ribonucleotide <=> Diphosphate + NAD+ (R00137, EC 2.7.7.1, 2.7.7.18). Catalysed by nicotinamide mononucleotide adenylyltransferase: NMNAT1, NMNAT2, NMNAT3.
- NAD+ => NADP+. ATP + NAD+ <=> ADP + NADP+ (R00104, EC 2.7.1.23). Catalysed by NAD+ kinase: NADK2 (104069949), NADK (104074161).
- NADP+ => Nicotinamide. NADP+ + Nicotinate <=> Nicotinamide + Nicotinic acid adenine dinucleotide phosphate (R00119, EC 2.4.99.20). Catalysed by ADP-ribosyl cyclase 1: CD38.
- NAD+ => Nicotinamide. NAD+ + Histone N6-acetyl-L-lysine + H2O <=> Nicotinamide + Histone-L-lysine + O-Acetyl-ADP-ribose + H+ (R10633, EC 2.3.1.286). Catalysed by NAD-dependent protein deacetylase sirtuin 1: SIRT1 (104070307); NAD-dependent protein deacetylase sirtuin 3: SIRT3 (104071129); NAD-dependent protein deacetylase/lipoamidase sirtuin 4: SIRT4 (104071806); NAD-dependent protein deacetylase sirtuin 5: SIRT5 (104074582); NAD-dependent protein deacetylase sirtuin 6: SIRT6 (104070780); NAD-dependent protein deacetylase sirtuin 7: SIRT7 (104083956).
- NAD+ => Nicotinamide. NAD+ + Protein N6-acetyl-L-lysine + H2O <=> Nicotinamide + Protein lysine + O-Acetyl-ADP-ribose + H+ (R10634, EC 2.3.1.286). Catalysed by NAD-dependent protein deacetylase sirtuin 1: SIRT1; NAD-dependent protein deacetylase sirtuin 3: SIRT3; NAD-dependent protein deacetylase/lipoamidase sirtuin 4: SIRT4; NAD-dependent protein deacetylase sirtuin 5: SIRT5; NAD-dependent protein deacetylase sirtuin 6: SIRT6; NAD-dependent protein deacetylase sirtuin 7: SIRT7.
- NAD+ <=> NADP+. NADPH + NAD+ + H+ <=> NADP+ + NADH + H+ (R13176, EC 7.1.1.1). Catalysed by proton-translocating NAD(P)+ transhydrogenase: NNT (104077346).
- Nicotinamide D-ribonucleotide <=> Nicotinamide. Nicotinamide D-ribonucleotide + Diphosphate <=> Nicotinamide + 5-Phospho-alpha-D-ribose 1-diphosphate (R01271, EC 2.4.2.12). Catalysed by nicotinamide phosphoribosyltransferase: NAMPT (104070407).
- Nicotinamide D-ribonucleotide => Nicotinamide-beta-riboside. Nicotinamide D-ribonucleotide + H2O <=> Nicotinamide-beta-riboside + Orthophosphate (R02323, EC 3.1.3.5). Catalysed by 5'-nucleotidase: NT5C1A, 104076257, 104077349, NT5C2, 104079906, NT5C; 5'-nucleotidase: NT5E.
- Nicotinamide-beta-riboside <=> Nicotinamide. Nicotinamide-beta-riboside + Orthophosphate <=> Nicotinamide + alpha-D-Ribose 1-phosphate (R02294, EC 2.4.2.1). Catalysed by purine-nucleoside phosphorylase: PNP.
- Nicotinamide-beta-riboside => Nicotinamide D-ribonucleotide. ATP + Nicotinamide-beta-riboside <=> ADP + Nicotinamide D-ribonucleotide (R02324, EC 2.7.1.22). Catalysed by nicotinamide/nicotinate riboside kinase: 104076218, NMRK1, 104082091.
